L-cysteine biosynthesis in Sphingobacterium paucimobilis HER1398

Class: Amino-acid biosynthesis. Proteins placed by automatic annotation (unreviewed entries).

Sub-pathway: L-cysteine from L-serine
Step 2 of 2: cysteine synthase (EC 2.5.1.47). Genes: M472_17425 (U2J6L7)
  O-acetyl-L-serine + hydrogen sulfide = L-cysteine + acetate [RHEA:14829]
